Organism: Asparagus officinalis
Source: MapMan bin assignment (PLAZA 5.0)

Genes assigned to this bin (1):
- evm.TU.AsparagusV1_01.2817.V1.1

MapMan bin: RNA processing > RNA surveillance > exosome complex > associated co-factor activities > Nuclear Exosome Targeting (NEXT) activation complex > component ZCCHC8
Identifier: 16.4.1.2.3.3
Parent bin: RNA processing > RNA surveillance > exosome complex > associated co-factor activities > Nuclear Exosome Targeting (NEXT) activation complex
